nitric oxide biosynthesis II (mammals)

Organism: Arabidopsis halleri
Source: AhalleriCyc enzyme list, placed on PMN pathways by enzyme name (computationally predicted pathway/genome database)

Identifier: PWY-4983
Synonyms: L-citrulline-NO cycle; L-citrulline-nitric oxide cycle
Pathway class: L-arginine Degradation; Nitric Oxide Biosynthesis; L-arginine Biosynthesis
Evidence in the reference record: computational

Summary (from the reference record of this pathway):
General background: The metabolism of L-arginine comprises various pathways that overlap and interconnect with each other such as the arginine biosynthesis II (acetyl cycle), urea cycle and the citrulline-nitric oxide cycle (this pathway). Nitric oxide (NO), the main product of this cycle, has been established for some time as a unique type of biological messenger in animal cells [PMID 17513437]. Moreover, also plants have been shown to produce NO in a variety of biochemical and chemical processes. NO has been reported to play an important role in signal transduction pathways and is included in such vital physiological responses as modulation of hormonal, wounding and defense responses, and regulation of cell death [PMID 11286923] [PMID 15231269]. About the pathway: The biosynthesis of NO in both plants and animals is primarily catalyzed by nitric oxide synthase (NOS). The debate whether or not NOS exists and operates in plants is ongoing. However, a nitric oxide synthase (AtNOS1) producing NO while converting L-arginine to citrulline has been identified and partially characterized in Arabidopsis thaliana [PMID 14526079]. Nevertheless, the controversies about the enzyme [PMID 17030145] demands further investigation to shed light on biosynthesis and regulation of NO production in plants. Argininosuccinate synthetase (ASS, EC 6.3.4.5) catalyses the condensation of citrulline and aspartate to form argininosuccinate, the immediate precursor of arginine. This enzyme has not yet been identified in Arabidopsis thaliana but the presence of argininosuccinate in Arabidopsis substantiates the existence of the reaction. The final step, the reversible conversion of argininosuccinate to arginate and fumarate catalyzed by the argininosuccinate lyase has been demonstrated in Arabidopsis; the enzyme was partially purified and characterized from Arabidopsis leaves [PMID 17651442]. This enzyme, together with argininosuccinate synthetase is also constituent of the arginine biosynthesis and the urea cycle indicating the complex regulation of these pathways in plants.

Reaction steps:
1. 2 L-arginine + 3 NADPH + H+ + 4 dioxygen => 2 L-citrulline + 2 nitric oxide + 3 NADP+ + 4 H2O (EC 1.14.13.39; NITRIC-OXIDE-SYNTHASE-RXN)
   enzyme: nitric oxide synthase, encoded by Ah6G35880, Ah5G16030, Ah5G27870
   follows step 3
2. L-aspartate + L-citrulline + ATP => H+ + L-arginino-succinate + diphosphate + AMP (EC 6.3.4.5; ARGSUCCINSYN-RXN)
   enzyme: argininosuccinate synthase, encoded by Ah6G33150, Ah7G16450
3. L-arginino-succinate => L-arginine + fumarate (EC 4.3.2.1; ARGSUCCINLYA-RXN)
   enzyme: argininosuccinate lyase, encoded by Ah7G02870, Ah6G11900

Genes (7): Ah6G35880, Ah5G16030, Ah5G27870, Ah6G33150, Ah7G16450, Ah7G02870, Ah6G11900
